Organism: Pisum sativum
Source: MapMan bin assignment (PLAZA 5.0)

Genes assigned to this bin (1):
- Psat7g260080

MapMan bin: Solute transport > primary active transport > V-type ATPase complex > peripheral V1 subcomplex > subunit D
Identifier: 24.1.1.2.4
Parent bin: Solute transport > primary active transport > V-type ATPase complex > peripheral V1 subcomplex
